One subsystem of ecModel_batch_curated (Yeast-Species-GEMs, ec_Tetrapisispora_blattae_GEM), a genome-scale metabolic model of Henningerozyma blattae: 475 reactions and 198 genes (part 3 of 3).

321. isocitrate dehydrogenase (No2)
   4.7646e-06 prot_I2GWT9 [cytoplasm] + pmet_r_2131 [mitochondrion] → 2-oxoglutarate [mitochondrion] + CO2 [mitochondrion] + NADPH [mitochondrion]
   Genes: I2GWT9_TETBL

322. N-acteylglutamate synthase (reversible) (arm)
   CoA + H+ + N-acetyl-L-glutamate → pmet_r_0761_REV  (mitochondrion)
   Genes: I2H126_TETBL or I2H0J2_TETBL

323. N-acteylglutamate synthase (reversible) (No1)
   1.1273e-06 prot_I2H126 [cytoplasm] + pmet_r_0761_REV [mitochondrion] → acetyl-CoA [mitochondrion] + L-glutamate [mitochondrion]
   Genes: I2H126_TETBL

324. hydroxymethylglutaryl CoA synthase (No1)
   acetoacetyl-CoA [mitochondrion] + acetyl-CoA [mitochondrion] + H2O [mitochondrion] + 0.0041646 prot_I2H7E2 [cytoplasm] → 3-hydroxy-3-methylglutaryl-CoA [mitochondrion] + CoA [mitochondrion] + H+ [mitochondrion]
   Genes: I2H7E2_TETBL

325. ornithine transacetylase (No1)
   L-glutamate [mitochondrion] + N(2)-acetyl-L-ornithine [mitochondrion] + 1.1273e-06 prot_I2H0J2 [cytoplasm] → N-acetyl-L-glutamate [mitochondrion] + ornithine [mitochondrion]
   Genes: I2H0J2_TETBL

326. N-acteylglutamate synthase (reversible) (No2)
   1.1273e-06 prot_I2H0J2 [cytoplasm] + pmet_r_0761_REV [mitochondrion] → acetyl-CoA [mitochondrion] + L-glutamate [mitochondrion]
   Genes: I2H0J2_TETBL

327. N-acteylglutamate synthase (No2)
   pmet_r_0761 [mitochondrion] + 1.1273e-06 prot_I2H0J2 [cytoplasm] → CoA [mitochondrion] + H+ [mitochondrion] + N-acetyl-L-glutamate [mitochondrion]
   Genes: I2H0J2_TETBL

328. valine transaminase, mitochondiral (No2)
   2.2474e-07 prot_I2GXJ8 [cytoplasm] + pmet_r_1088 [mitochondrion] → 3-methyl-2-oxobutanoate [mitochondrion] + L-glutamate [mitochondrion]
   Genes: I2GXJ8_TETBL

329. leucine transaminase (reversible) (No2)
   2.584e-07 prot_I2GXJ8 [cytoplasm] + pmet_r_0700_REV [mitochondrion] → 2-oxoglutarate [mitochondrion] + L-leucine [mitochondrion]
   Genes: I2GXJ8_TETBL

330. leucine transaminase (No2)
   3.0933e-07 prot_I2GXJ8 [cytoplasm] + pmet_r_0700 [mitochondrion] → 4-methyl-2-oxopentanoate [mitochondrion] + L-glutamate [mitochondrion]
   Genes: I2GXJ8_TETBL

331. isoleucine transaminase (reversible) (No2)
   2.584e-07 prot_I2GXJ8 [cytoplasm] + pmet_r_0664_REV [mitochondrion] → 2-oxoglutarate [mitochondrion] + L-isoleucine [mitochondrion]
   Genes: I2GXJ8_TETBL

332. isoleucine transaminase (No2)
   2.584e-07 prot_I2GXJ8 [cytoplasm] + pmet_r_0664 [mitochondrion] → (S)-3-methyl-2-oxopentanoate [mitochondrion] + L-glutamate [mitochondrion]
   Genes: I2GXJ8_TETBL

333. cis-aconitate(3-) to isocitrate (reversible) (arm)
   isocitrate → pmet_r_0280_REV  (mitochondrion)
   Genes: I2H0B0_TETBL or I2H9K6_TETBL

334. cis-aconitate(3-) to isocitrate (reversible) (No1)
   1.382e-10 prot_I2H0B0 [cytoplasm] + pmet_r_0280_REV [mitochondrion] → cis-aconitate [mitochondrion] + H2O [mitochondrion]
   Genes: I2H0B0_TETBL

335. citrate to cis-aconitate(3-) (reversible) (arm)
   cis-aconitate + H2O → pmet_r_0302_REV  (mitochondrion)
   Genes: I2H0B0_TETBL or I2H9K6_TETBL

336. citrate to cis-aconitate(3-) (reversible) (No1)
   1.382e-10 prot_I2H0B0 [cytoplasm] + pmet_r_0302_REV [mitochondrion] → citrate [mitochondrion]
   Genes: I2H0B0_TETBL

337. citrate to cis-aconitate(3-) (reversible) (No2)
   1.382e-10 prot_I2H9K6 [cytoplasm] + pmet_r_0302_REV [mitochondrion] → citrate [mitochondrion]
   Genes: I2H9K6_TETBL

338. cis-aconitate(3-) to isocitrate (reversible) (No2)
   1.382e-10 prot_I2H9K6 [cytoplasm] + pmet_r_0280_REV [mitochondrion] → cis-aconitate [mitochondrion] + H2O [mitochondrion]
   Genes: I2H9K6_TETBL

339. cis-aconitate(3-) to isocitrate (No2)
   pmet_r_0280 [mitochondrion] + 1.382e-10 prot_I2H9K6 [cytoplasm] → isocitrate [mitochondrion]
   Genes: I2H9K6_TETBL

340. citrate to cis-aconitate(3-) (No2)
   1.382e-10 prot_I2H9K6 [cytoplasm] + pmet_r_0302 [mitochondrion] → cis-aconitate [mitochondrion] + H2O [mitochondrion]
   Genes: I2H9K6_TETBL

341. acetyl-CoA synthetase (No2)
   4.1708e-06 prot_I2H431 [cytoplasm] + pmet_r_0113 [mitochondrion] → acetyl-CoA [mitochondrion] + AMP [mitochondrion] + diphosphate [mitochondrion]
   Genes: I2H431_TETBL

342. aldehyde dehydrogenase (indole-3-acetaldehyde, NAD), EC 1.2.1.5
   H2O + indol-3-ylacetaldehyde + NAD → 2 H+ + indole-3-acetate + NADH  (mitochondrion)
   Genes: I2H5S2_TETBL

343. aldehyde dehydrogenase (isoamyl alcohol, NAD), EC 1.1.1.1
   3-methylbutanal + H+ + NADH → isoamylol + NAD  (mitochondrion)
   Genes: I2H4U6_TETBL or I2H8S2_TETBL or I2H4U6_TETBL

344. aldehyde dehydrogenase (isobutyl alcohol, NAD), EC 1.1.1.1
   H+ + isobutyraldehyde + NADH → isobutanol + NAD  (mitochondrion)
   Genes: I2H4U6_TETBL or I2H8S2_TETBL or I2H4U6_TETBL

345. aldehyde dehydrogenase (tryptophol, NAD), EC 1.1.1.1
   H+ + indol-3-ylacetaldehyde + NADH → NAD + tryptophol  (mitochondrion)
   Genes: I2H4U6_TETBL or I2H8S2_TETBL or I2H4U6_TETBL

346. Aminobutyraldehyde dehydrogenase, EC 1.2.1.5
   4-aminobutanal + H2O + NAD → gamma-aminobutyrate + 2 H+ + NADH  (mitochondrion)
   Genes: I2H5S2_TETBL

347. C-5 sterol desaturase, EC 1.14.19.20
   episterol + H+ + NADPH + oxygen → ergosta-5,7,24(28)-trien-3beta-ol + 2 H2O + NADP(+)  (cytoplasm)
   Genes: I2H303_TETBL

348. C-22 sterol desaturase (NADP), EC 1.14.19.41
   ergosta-5,7,24(28)-trien-3beta-ol + H+ + NADPH + oxygen → ergosta-5,7,22,24(28)-tetraen-3beta-ol + 2 H2O + NADP(+)  (cytoplasm)
   Genes: I2H847_TETBL

349. C-s24 sterol reductase, EC 1.3.1.71
   ergosta-5,7,22,24(28)-tetraen-3beta-ol + H+ + NADPH → ergosterol + NADP(+)  (endoplasmic reticulum)
   Genes: I2H1F4_TETBL

350. catalase, EC 1.11.1.6
   2 hydrogen peroxide → 2 H2O + oxygen  (peroxisome)
   Genes: I2GUP3_TETBL

351. cysteine synthase, EC 2.5.1.47, 2.5.1.49
   hydrogen sulfide + O-acetyl-L-serine → acetate + H+ + L-cysteine  (cytoplasm)
   Genes: I2H1I5_TETBL

352. L-allo-threonine aldolase, EC 4.1.2.48
   L-allothreonine → acetaldehyde + L-glycine  (cytoplasm)
   Genes: I2H3C9_TETBL

353. L-threonine deaminase, EC 4.3.1.17, 4.3.1.19
   L-threonine → 2-oxobutanoate + ammonium  (cytoplasm)
   Genes: I2GVY3_TETBL

354. squalene epoxidase (NAD), EC 1.14.14.17
   H+ + NADH + oxygen + squalene → (S)-2,3-epoxysqualene + H2O + NAD  (endoplasmic reticulum)
   Genes: I2H1Z3_TETBL or I2H7Z7_TETBL

355. squalene epoxidase (NADP), EC 1.14.14.17
   H+ + NADPH + oxygen + squalene → (S)-2,3-epoxysqualene + H2O + NADP(+)  (endoplasmic reticulum)
   Genes: I2H1Z3_TETBL or I2H7Z7_TETBL

356. sulfate adenylyltransferase, EC 2.7.7.4
   ATP + H+ + sulphate → 5'-adenylyl sulfate + diphosphate  (cytoplasm)
   Genes: I2GZN6_TETBL

357. threonine aldolase, EC 4.1.2.48
   L-threonine → acetaldehyde + L-glycine  (cytoplasm)
   Genes: I2H3C9_TETBL

358. 3-oxoacyl-ACP reductase (3-hydroxybutanoyl-ACP), EC 1.1.1.100
   H+ + NADPH + acetoacetyl-ACP → NADP(+) + 3-hydroxybutanoyl-ACP  (mitochondrion)
   Genes: I2H6X6_TETBL

359. 3-oxoacyl-ACP reductase (3-hydroxyhexanoyl-ACP), EC 1.1.1.100
   H+ + NADPH + 3-oxo-hexanoyl-ACP → NADP(+) + 3-hydroxyhexanoyl-ACP  (mitochondrion)
   Genes: I2H6X6_TETBL

360. 3-oxoacyl-ACP reductase (3-hydroxyoctanoyl-ACP), EC 1.1.1.100
   H+ + NADPH + 3-oxo-octanoyl-ACP → NADP(+) + 3-hydroxyoctanoyl-ACP  (mitochondrion)
   Genes: I2H6X6_TETBL

361. acetyl-CoA C-acyltransferase (acetyl-CoA), EC 2.3.1.16
   CoA + acetoacetyl-CoA → 2 acetyl-CoA  (peroxisome)
   Genes: I2H4D5_TETBL

362. acetyl-CoA C-acyltransferase (butanoyl-CoA), EC 2.3.1.16
   CoA + 3-oxohexanoyl-CoA → acetyl-CoA + butanoyl-CoA  (peroxisome)
   Genes: I2H4D5_TETBL

363. acetyl-CoA C-acyltransferase (hexanoyl-CoA), EC 2.3.1.16
   CoA + 3-oxooctanoyl-CoA → acetyl-CoA + hexanoyl-CoA  (peroxisome)
   Genes: I2H4D5_TETBL

364. acetyl-CoA C-acyltransferase (stearoyl-CoA), EC 2.3.1.16
   CoA + 3-oxoicosanoyl-CoA → acetyl-CoA + stearoyl-CoA  (peroxisome)
   Genes: I2H4D5_TETBL

365. acetyl-CoA C-acyltransferase (icosanoyl-CoA), EC 2.3.1.16
   CoA + 3-oxodocosanoyl-CoA → acetyl-CoA + icosanoyl-CoA  (peroxisome)
   Genes: I2H4D5_TETBL

366. acetyl-CoA C-acyltransferase (docosanoyl-CoA), EC 2.3.1.16
   CoA + 3-oxotetracosanoyl-CoA → acetyl-CoA + docosanoyl-CoA  (peroxisome)
   Genes: I2H4D5_TETBL

367. acetyl-CoA C-acyltransferase (cis-tetradec-7-enoyl-CoA), EC 2.3.1.16
   CoA + 3-oxo-cis-hexadec-9-enoyl-CoA → acetyl-CoA + cis-tetradec-7-enoyl-CoA  (peroxisome)
   Genes: I2H4D5_TETBL

368. acetyl-CoA C-acyltransferase (cis-dodec-5-enoyl-CoA), EC 2.3.1.16
   CoA + 3-oxo-cis-tetradec-7-enoyl-CoA → acetyl-CoA + cis-dodec-5-enoyl-CoA  (peroxisome)
   Genes: I2H4D5_TETBL

369. acetyl-CoA C-acyltransferase (cis-dec-3-enoyl-CoA), EC 2.3.1.16
   CoA + 3-oxo-cis-dodec-5-enoyl-CoA → acetyl-CoA + cis-dec-3-enoyl-CoA  (peroxisome)
   Genes: I2H4D5_TETBL

370. acetyl-CoA C-acyltransferase (cis-hexadec-7-enoyl-CoA), EC 2.3.1.16
   CoA + 3-oxo-cis-octadec-9-enoyl-CoA → acetyl-CoA + cis-hexadec-7-enoyl-CoA  (peroxisome)
   Genes: I2H4D5_TETBL

371. acetyl-CoA C-acyltransferase (cis-tetradec-5-enoyl-CoA), EC 2.3.1.16
   CoA + 3-oxo-cis-hexadec-7-enoyl-CoA → acetyl-CoA + cis-tetradec-5-enoyl-CoA  (peroxisome)
   Genes: I2H4D5_TETBL

372. acetyl-CoA C-acyltransferase (cis-dodec-3-enoyl-CoA), EC 2.3.1.16
   CoA + 3-oxo-cis-tetradec-5-enoyl-CoA → acetyl-CoA + cis-dodec-3-enoyl-CoA  (peroxisome)
   Genes: I2H4D5_TETBL

373. 2-deoxy-D-arabino-heptulosonate 7-phosphate synthetase (arm)
   D-erythrose 4-phosphate + H2O + phosphoenolpyruvate → pmet_r_0020  (mitochondrion)
   Genes: I2H4K9_TETBL or I2GV31_TETBL

374. 2-deoxy-D-arabino-heptulosonate 7-phosphate synthetase (No1)
   pmet_r_0020 [mitochondrion] + 2.3742e-05 prot_I2H4K9 [cytoplasm] → 7-phospho-2-dehydro-3-deoxy-D-arabino-heptonic acid [mitochondrion] + phosphate [mitochondrion]
   Genes: I2H4K9_TETBL

375. 2-deoxy-D-arabino-heptulosonate 7-phosphate synthetase (No2)
   pmet_r_0020 [mitochondrion] + 2.3742e-05 prot_I2GV31 [cytoplasm] → 7-phospho-2-dehydro-3-deoxy-D-arabino-heptonic acid [mitochondrion] + phosphate [mitochondrion]
   Genes: I2GV31_TETBL

376. 2-oxo-4-methyl-3-carboxypentanoate decarboxylation (arm)
   (2S)-2-isopropyl-3-oxosuccinate + H+ → pmet_r_0029  (cytoplasm)
   Genes: I2H598_TETBL or I2GXJ8_TETBL

377. 2-oxo-4-methyl-3-carboxypentanoate decarboxylation (No1)
   2.2474e-07 prot_I2H598 + pmet_r_0029 → 4-methyl-2-oxopentanoate + CO2  (cytoplasm)
   Genes: I2H598_TETBL

378. 2-oxo-4-methyl-3-carboxypentanoate decarboxylation (No2)
   2.2474e-07 prot_I2GXJ8 + pmet_r_0029 → 4-methyl-2-oxopentanoate + CO2  (cytoplasm)
   Genes: I2GXJ8_TETBL

379. 2-oxo-4-methyl-3-carboxypentanoate decarboxylation (arm)
   (2S)-2-isopropyl-3-oxosuccinate + H+ → pmet_r_0030  (mitochondrion)
   Genes: I2H598_TETBL or I2GXJ8_TETBL

380. 2-oxo-4-methyl-3-carboxypentanoate decarboxylation (No1)
   2.2474e-07 prot_I2H598 [cytoplasm] + pmet_r_0030 [mitochondrion] → 4-methyl-2-oxopentanoate [mitochondrion] + CO2 [mitochondrion]
   Genes: I2H598_TETBL

381. 2-oxo-4-methyl-3-carboxypentanoate decarboxylation (No2)
   2.2474e-07 prot_I2GXJ8 [cytoplasm] + pmet_r_0030 [mitochondrion] → 4-methyl-2-oxopentanoate [mitochondrion] + CO2 [mitochondrion]
   Genes: I2GXJ8_TETBL

382. acetolactate synthase (arm)
   H+ + 2 pyruvate → pmet_r_0097  (mitochondrion)
   Genes: (I2H3M6_TETBL and I2H8U8_TETBL) or I2H8U8_TETBL

383. acetolactate synthase (No1)
   3.4507e-05 prot_I2H3M6 [cytoplasm] + 3.4507e-05 prot_I2H8U8 [cytoplasm] + pmet_r_0097 [mitochondrion] → 2-acetyllactic acid [mitochondrion] + CO2 [mitochondrion]
   Genes: I2H3M6_TETBL and I2H8U8_TETBL

384. acetohydroxy acid isomeroreductase (No1)
   2-acetyllactic acid [mitochondrion] + H+ [mitochondrion] + NADPH [mitochondrion] + 0.00039683 prot_I2GWX5 [cytoplasm] → (R)-2,3-dihydroxy-3-methylbutanoate [mitochondrion] + NADP(+) [mitochondrion]
   Genes: I2GWX5_TETBL

385. dihydroxy-acid dehydratase (2,3-dihydroxy-3-methylbutanoate), EC 4.2.1.9
   (R)-2,3-dihydroxy-3-methylbutanoate → 3-methyl-2-oxobutanoate + H2O  (mitochondrion)
   Genes: I2H820_TETBL

386. acetolactate synthase (No2)
   3.4507e-05 prot_I2H8U8 [cytoplasm] + pmet_r_0097 [mitochondrion] → 2-acetyllactic acid [mitochondrion] + CO2 [mitochondrion]
   Genes: I2H8U8_TETBL

387. acetyl-CoA synthetase nuclear (arm)
   acetate + ATP + CoA → pmet_r_0114  (nucleus)
   Genes: I2H7P1_TETBL or I2H431_TETBL

388. acetyl-CoA synthetase nuclear (No1)
   4.1708e-06 prot_I2H7P1 [cytoplasm] + pmet_r_0114 [nucleus] → acetyl-CoA [nucleus] + AMP [nucleus] + diphosphate [nucleus]
   Genes: I2H7P1_TETBL

389. homocitrate synthase, EC 2.3.3.14
   2-oxoglutarate + acetyl-CoA + H2O → CoA + H+ + homocitrate  (nucleus)
   Genes: I2GW85_TETBL

390. acetyl-CoA synthetase nuclear (No2)
   4.1708e-06 prot_I2H431 [cytoplasm] + pmet_r_0114 [nucleus] → acetyl-CoA [nucleus] + AMP [nucleus] + diphosphate [nucleus]
   Genes: I2H431_TETBL

391. adenylate kinase (arm)
   AMP + ATP → pmet_r_0148  (cytoplasm)
   Genes: I2H411_TETBL or I2H967_TETBL

392. adenylate kinase (No1)
   pmet_r_0148 + 5.5556e-06 prot_I2H411 → 2 ADP  (cytoplasm)
   Genes: I2H411_TETBL

393. adenylate kinase (No2)
   pmet_r_0148 + 5.5556e-06 prot_I2H967 → 2 ADP  (cytoplasm)
   Genes: I2H967_TETBL

394. adenylate kinase (No1)
   AMP [mitochondrion] + ATP [mitochondrion] + 2.3742e-06 prot_I2H6B7 [cytoplasm] → 2 ADP [mitochondrion]
   Genes: I2H6B7_TETBL

395. adenylate kinase (GTP) (No1)
   AMP [mitochondrion] + GTP [mitochondrion] + 2.3742e-06 prot_I2H6B7 [cytoplasm] → ADP [mitochondrion] + GDP [mitochondrion]
   Genes: I2H6B7_TETBL

396. aldehyde dehydrogenase (2-phenylethanol, NAD) (arm)
   H+ + NADH + phenylacetaldehyde → pmet_r_0169  (cytoplasm)
   Genes: I2H4U6_TETBL or I2H8S2_TETBL or I2H4U6_TETBL or I2H3Z8_TETBL

397. aldehyde dehydrogenase (2-phenylethanol, NAD) (No1)
   8.0515e-06 prot_I2H4U6 + pmet_r_0169 → 2-phenylethanol + NAD  (cytoplasm)
   Genes: I2H4U6_TETBL

398. aldehyde dehydrogenase (2-phenylethanol, NAD) (No2)
   8.0515e-06 prot_I2H8S2 + pmet_r_0169 → 2-phenylethanol + NAD  (cytoplasm)
   Genes: I2H8S2_TETBL

399. aldehyde dehydrogenase (2-phenylethanol, NAD) (No3)
   8.0515e-06 prot_I2H3Z8 + pmet_r_0169 → 2-phenylethanol + NAD  (cytoplasm)
   Genes: I2H4U6_TETBL

400. formaldehyde dehydrogenase (No1)
   formaldehyde + glutathione + NAD + 3.1458e-06 prot_I2H3Z8 → H+ + NADH + S-formylglutathione  (cytoplasm)
   Genes: I2H3Z8_TETBL

401. hexokinase (D-fructose:ATP) (arm)
   ATP + D-fructose → pmet_r_0533  (cytoplasm)
   Genes: I2H3X2_TETBL or I2H9F5_TETBL or I2GZA4_TETBL

402. hexokinase (D-fructose:ATP) (No1)
   pmet_r_0533 + 4.9781e-06 prot_I2H3X2 → ADP + D-fructose 6-phosphate + H+  (cytoplasm)
   Genes: I2H3X2_TETBL

403. hexokinase (D-fructose:ATP) (No2)
   pmet_r_0533 + 4.9781e-06 prot_I2H9F5 → ADP + D-fructose 6-phosphate + H+  (cytoplasm)
   Genes: I2H9F5_TETBL

404. hexokinase (D-fructose:ATP) (No3)
   pmet_r_0533 + 4.9781e-06 prot_I2GZA4 → ADP + D-fructose 6-phosphate + H+  (cytoplasm)
   Genes: I2GZA4_TETBL

405. hexokinase (D-glucose:ATP) (arm)
   ATP + D-glucose → pmet_r_0534  (cytoplasm)
   Genes: I2GWP2_TETBL or I2H3X2_TETBL or I2H9F5_TETBL or I2GZA4_TETBL or I2GVZ6_TETBL

406. hexokinase (D-glucose:ATP) (No1)
   pmet_r_0534 + 4.9781e-06 prot_I2GWP2 → ADP + D-glucose 6-phosphate + H+  (cytoplasm)
   Genes: I2GWP2_TETBL

407. hexokinase (D-glucose:ATP) (No2)
   4.9781e-06 prot_I2H3X2 + pmet_r_0534 → ADP + D-glucose 6-phosphate + H+  (cytoplasm)
   Genes: I2H3X2_TETBL

408. hexokinase (D-glucose:ATP) (No3)
   4.9781e-06 prot_I2H9F5 + pmet_r_0534 → ADP + D-glucose 6-phosphate + H+  (cytoplasm)
   Genes: I2H9F5_TETBL

409. hexokinase (D-glucose:ATP) (No4)
   4.9781e-06 prot_I2GZA4 + pmet_r_0534 → ADP + D-glucose 6-phosphate + H+  (cytoplasm)
   Genes: I2GZA4_TETBL

410. hexokinase (D-glucose:ATP) (No5)
   pmet_r_0534 + 4.9781e-06 prot_I2GVZ6 → ADP + D-glucose 6-phosphate + H+  (cytoplasm)
   Genes: I2GVZ6_TETBL

411. hexokinase (D-mannose:ATP) (arm)
   ATP + D-mannose → pmet_r_0535  (cytoplasm)
   Genes: I2H3X2_TETBL or I2H9F5_TETBL or I2GZA4_TETBL

412. hexokinase (D-mannose:ATP) (No1)
   4.9781e-06 prot_I2H3X2 + pmet_r_0535 → ADP + D-mannose 6-phosphate + H+  (cytoplasm)
   Genes: I2H3X2_TETBL

413. hexokinase (D-mannose:ATP) (No2)
   4.9781e-06 prot_I2H9F5 + pmet_r_0535 → ADP + D-mannose 6-phosphate + H+  (cytoplasm)
   Genes: I2H9F5_TETBL

414. hexokinase (D-mannose:ATP) (No3)
   4.9781e-06 prot_I2GZA4 + pmet_r_0535 → ADP + D-mannose 6-phosphate + H+  (cytoplasm)
   Genes: I2GZA4_TETBL

415. isocitrate dehydrogenase (NADP+), peroxisomal (arm)
   isocitrate + NADP(+) → pmet_r_0661  (peroxisome)
   Genes: I2H0P2_TETBL or I2GWT9_TETBL

416. isocitrate dehydrogenase (NADP+), peroxisomal (No1)
   4.7646e-06 prot_I2H0P2 [cytoplasm] + pmet_r_0661 [peroxisome] → 2-oxoglutarate [peroxisome] + CO2 [peroxisome] + NADPH [peroxisome]
   Genes: I2H0P2_TETBL

417. aspartate transaminase (No1)
   2-oxoglutarate [peroxisome] + L-aspartate [peroxisome] + 8.6266e-07 prot_I2H048 [cytoplasm] → L-glutamate [peroxisome] + oxaloacetate [peroxisome]
   Genes: I2H048_TETBL

418. tyrosine transaminase (No1)
   3-(4-hydroxyphenyl)pyruvate [peroxisome] + L-glutamate [peroxisome] + 1.9841e-05 prot_I2H048 [cytoplasm] → 2-oxoglutarate [peroxisome] + L-tyrosine [peroxisome]
   Genes: I2H048_TETBL

419. L-erythro-4-hydroxyglutamate:2-oxoglutarate aminotransferase (No1)
   2-oxoglutarate [peroxisome] + erythro-4-hydroxy-L-glutamic acid [peroxisome] + 8.6266e-07 prot_I2H048 [cytoplasm] → 4-hydroxy-2-oxoglutarate [peroxisome] + L-glutamate [peroxisome]
   Genes: I2H048_TETBL

420. aspartate transaminase (reversible) (No1)
   L-glutamate [peroxisome] + oxaloacetate [peroxisome] + 4.8393e-07 prot_I2H048 [cytoplasm] → 2-oxoglutarate [peroxisome] + L-aspartate [peroxisome]
   Genes: I2H048_TETBL

421. malate dehydrogenase, peroxisomal (reversible) (No1)
   H+ [peroxisome] + NADH [peroxisome] + oxaloacetate [peroxisome] + 6.101e-08 prot_I2H037 [cytoplasm] → (S)-malate [peroxisome] + NAD [peroxisome]
   Genes: I2H037_TETBL

422. malate dehydrogenase, peroxisomal (No1)
   (S)-malate [peroxisome] + NAD [peroxisome] + 1.5432e-05 prot_I2H037 [cytoplasm] → H+ [peroxisome] + NADH [peroxisome] + oxaloacetate [peroxisome]
   Genes: I2H037_TETBL

423. isocitrate dehydrogenase (NADP+), peroxisomal (No2)
   4.7646e-06 prot_I2GWT9 [cytoplasm] + pmet_r_0661 [peroxisome] → 2-oxoglutarate [peroxisome] + CO2 [peroxisome] + NADPH [peroxisome]
   Genes: I2GWT9_TETBL

424. L-hydroxyproline reductase (NADP) (No1)
   1-pyrroline-3-hydroxy-5-carboxylic acid + 2 H+ + NADPH + 4.0026e-07 prot_I2H626 → L-proline + NADP(+)  (cytoplasm)
   Genes: I2H626_TETBL

425. L-threonine deaminase (No1)
   L-threonine [mitochondrion] + 9.6787e-07 prot_I2H1Q1 [cytoplasm] → 2-oxobutanoate [mitochondrion] + ammonium [mitochondrion]
   Genes: I2H1Q1_TETBL

426. 2-aceto-2-hydroxybutanoate synthase (arm)
   2-oxobutanoate + H+ + pyruvate → pmet_r_0016  (mitochondrion)
   Genes: (I2H3M6_TETBL and I2H8U8_TETBL) or I2H8U8_TETBL

427. 2-aceto-2-hydroxybutanoate synthase (No1)
   pmet_r_0016 [mitochondrion] + 1.7253e-05 prot_I2H3M6 [cytoplasm] + 1.7253e-05 prot_I2H8U8 [cytoplasm] → (S)-2-acetyl-2-hydroxybutanoate [mitochondrion] + CO2 [mitochondrion]
   Genes: I2H3M6_TETBL and I2H8U8_TETBL

428. ketol-acid reductoisomerase (2-aceto-2-hydroxybutanoate) (No1)
   (S)-2-acetyl-2-hydroxybutanoate [mitochondrion] + H+ [mitochondrion] + NADPH [mitochondrion] + 0.00039683 prot_I2GWX5 [cytoplasm] → (2R,3R)-2,3-dihydroxy-3-methylpentanoate [mitochondrion] + NADP(+) [mitochondrion]
   Genes: I2GWX5_TETBL

429. dihydroxy-acid dehydratase (2,3-dihydroxy-3-methylpentanoate), EC 4.2.1.9
   (2R,3R)-2,3-dihydroxy-3-methylpentanoate → (S)-3-methyl-2-oxopentanoate + H2O  (mitochondrion)
   Genes: I2H820_TETBL

430. 2-aceto-2-hydroxybutanoate synthase (No2)
   pmet_r_0016 [mitochondrion] + 1.7253e-05 prot_I2H8U8 [cytoplasm] → (S)-2-acetyl-2-hydroxybutanoate [mitochondrion] + CO2 [mitochondrion]
   Genes: I2H8U8_TETBL

431. lanosterol synthase (No1)
   (S)-2,3-epoxysqualene + 7.6947e-07 prot_I2GVG0 → lanosterol  (cytoplasm)
   Genes: I2GVG0_TETBL

432. cytochrome P450 lanosterol 14-alpha-demethylase (NADP) (arm)
   2 H+ + lanosterol + 3 NADPH + 3 oxygen → pmet_r_0317  (cytoplasm)
   Genes: (I2H4N5_TETBL and I2H173_TETBL) or (I2H4N5_TETBL and I2GXF5_TETBL)

433. cytochrome P450 lanosterol 14-alpha-demethylase (NADP) (No1)
   pmet_r_0317 + 8.1699e-05 prot_I2H173 + 8.1699e-05 prot_I2H4N5 → 4,4-dimethyl-5alpha-cholesta-8,14,24-trien-3beta-ol + formate + 4 H2O + 3 NADP(+)  (cytoplasm)
   Genes: I2H4N5_TETBL and I2H173_TETBL

434. C-14 sterol reductase, EC 1.3.1.70
   4,4-dimethyl-5alpha-cholesta-8,14,24-trien-3beta-ol + H+ + NADPH → 14-demethyllanosterol + NADP(+)  (cytoplasm)
   Genes: I2GZU6_TETBL

435. C-4 sterol methyl oxidase (4,4-dimethylzymosterol), EC 1.14.13.72
   14-demethyllanosterol + 3 H+ + 3 NADPH + 3 oxygen → 4beta-methylzymosterol-4alpha-carboxylic acid + 4 H2O + 3 NADP(+)  (cytoplasm)
   Genes: I2H2V6_TETBL

436. C-3 sterol dehydrogenase (4-methylzymosterol), EC 1.1.1.170
   4beta-methylzymosterol-4alpha-carboxylic acid + NAD → 3-dehydro-4-methylzymosterol + CO2 + H+ + NADH  (cytoplasm)
   Genes: I2H4B8_TETBL

437. C-3 sterol keto reductase (4-methylzymosterol), EC 1.1.1.270
   3-dehydro-4-methylzymosterol + H+ + NADPH → 4alpha-methylzymosterol + NADP(+)  (cytoplasm)
   Genes: I2H3E6_TETBL

438. C-4 methyl sterol oxidase, EC 1.14.13.72
   4alpha-methylzymosterol + H+ + NADPH + oxygen → H2O + NADP(+) + zymosterol intermediate 1a  (cytoplasm)
   Genes: I2H2V6_TETBL

439. C-4 methyl sterol oxidase, EC 1.14.13.72
   H+ + NADPH + oxygen + zymosterol intermediate 1a → 2 H2O + NADP(+) + zymosterol intermediate 1b  (cytoplasm)
   Genes: I2H2V6_TETBL

440. C-4 methyl sterol oxidase, EC 1.14.13.72
   H+ + NADPH + oxygen + zymosterol intermediate 1b → H2O + NADP(+) + zymosterol intermediate 1c  (cytoplasm)
   Genes: I2H2V6_TETBL

441. cytochrome P450 lanosterol 14-alpha-demethylase (NADP) (No2)
   pmet_r_0317 + 8.1699e-05 prot_I2H4N5 + 8.1699e-05 prot_I2GXF5 → 4,4-dimethyl-5alpha-cholesta-8,14,24-trien-3beta-ol + formate + 4 H2O + 3 NADP(+)  (cytoplasm)
   Genes: I2H4N5_TETBL and I2GXF5_TETBL

442. nucleoside diphosphate kinase (No1)
   ATP + dADP + 1.3323e-07 prot_I2GUT2 → ADP + dATP  (cytoplasm)
   Genes: I2GUT2_TETBL

443. nucleoside diphosphate kinase (No1)
   ATP + dCDP + 1.3323e-07 prot_I2GUT2 → ADP + dCTP  (cytoplasm)
   Genes: I2GUT2_TETBL

444. nucleoside diphosphate kinase (No1)
   ATP + dGDP + 1.3323e-07 prot_I2GUT2 → ADP + dGTP  (cytoplasm)
   Genes: I2GUT2_TETBL

445. nucleoside diphosphate kinase (No1)
   ATP + dTDP + 2.0886e-05 prot_I2GUT2 → ADP + dTTP  (cytoplasm)
   Genes: I2GUT2_TETBL

446. nucleoside diphosphate kinase (No1)
   ATP + GDP + 1.3323e-07 prot_I2GUT2 → ADP + GTP  (cytoplasm)
   Genes: I2GUT2_TETBL

447. nucleoside diphosphate kinase (No1)
   ATP + IDP + 1.3323e-07 prot_I2GUT2 → ADP + ITP  (cytoplasm)
   Genes: I2GUT2_TETBL

448. nucleoside-diphosphate kinase (ATP:UDP) (No1)
   ATP + UDP + 1.3323e-07 prot_I2GUT2 → ADP + UTP  (cytoplasm)
   Genes: I2GUT2_TETBL

449. proline oxidase (NAD) (No1)
   FAD [mitochondrion] + L-proline [mitochondrion] + 0.00015319 prot_I2H7Q0 [cytoplasm] → 1-pyrroline-5-carboxylate [mitochondrion] + FADH2 [mitochondrion]
   Genes: I2H7Q0_TETBL

450. pyrroline-5-carboxylate reductase (No1)
   1-pyrroline-5-carboxylate + 2 H+ + NADPH + 4.0026e-07 prot_I2H626 → L-proline + NADP(+)  (cytoplasm)
   Genes: I2H626_TETBL

451. pyruvate dehydrogenase (No1)
   CoA [mitochondrion] + NAD [mitochondrion] + pyruvate [mitochondrion] + 3.9739e-06 prot_I2H308 [cytoplasm] + 3.9739e-06 prot_I2GXC8 [cytoplasm] + 3.9739e-06 prot_I2GZN5 [cytoplasm] + 3.9739e-06 prot_I2H6C2 [cytoplasm] + 3.9739e-06 prot_I2H752 [cytoplasm] → acetyl-CoA [mitochondrion] + CO2 [mitochondrion] + NADH [mitochondrion]
   Genes: I2GXC8_TETBL and I2H6C2_TETBL and I2H308_TETBL and I2GZN5_TETBL and I2H752_TETBL

452. tetrahydrofolate aminomethyltransferase (No1)
   5,10-methenyl-THF [mitochondrion] + H2O [mitochondrion] + 3.0899e-07 prot_I2H308 [cytoplasm] + 3.0899e-07 prot_I2H426 [cytoplasm] + 3.0899e-07 prot_I2H6V4 [cytoplasm] + 3.0899e-07 prot_I2H784 [cytoplasm] → 5-formyltetrahydrofolic acid [mitochondrion] + H+ [mitochondrion]
   Genes: I2H426_TETBL and I2H784_TETBL and I2H308_TETBL and I2H6V4_TETBL

453. adenylate kinase (GTP) (reversible) (No1)
   ADP [mitochondrion] + GDP [mitochondrion] + 2.3742e-06 prot_I2H6B7 [cytoplasm] → AMP [mitochondrion] + GTP [mitochondrion]
   Genes: I2H6B7_TETBL

454. malonyl-CoA-ACP transacylase, EC 2.3.1.39
   malonyl-CoA + ACP1 → carboxyacetyl-ACP + CoA  (mitochondrion)
   Genes: I2H550_TETBL and I2GYN9_TETBL

455. malonyl-CoA-ACP transacylase (reversible), EC 2.3.1.39
   carboxyacetyl-ACP + CoA → malonyl-CoA + ACP1  (mitochondrion)
   Genes: I2H550_TETBL and I2GYN9_TETBL

456. CAAX farnesyltransferase (No1)
   4-hydroxybenzoate + nonaprenyl diphosphate + 0.0023148 prot_I2GUR9 + 0.0023148 prot_I2H064 → diphosphate + 2 H+ + nonaprenyl 4-hydroxybenzoate  (cytoplasm)
   Genes: I2H064_TETBL and I2GUR9_TETBL

457. CAAX farnesyltransferase (reversible) (No1)
   diphosphate + 2 H+ + nonaprenyl 4-hydroxybenzoate + 0.0023148 prot_I2GUR9 + 0.0023148 prot_I2H064 → 4-hydroxybenzoate + nonaprenyl diphosphate  (cytoplasm)
   Genes: I2H064_TETBL and I2GUR9_TETBL

458. citrate to cis-aconitate(3-), cytoplasmic (arm)
   citrate → pmet_r_0303  (cytoplasm)
   Genes: I2H0B0_TETBL or I2H9K6_TETBL

459. citrate to cis-aconitate(3-), cytoplasmic (No1)
   1.382e-10 prot_I2H0B0 + pmet_r_0303 → cis-aconitate + H2O  (cytoplasm)
   Genes: I2H0B0_TETBL

460. cis-aconitate(3-) to isocitrate (arm)
   cis-aconitate + H2O → pmet_r_2305  (cytoplasm)
   Genes: I2H0B0_TETBL or I2H9K6_TETBL

461. cis-aconitate(3-) to isocitrate (No1)
   1.382e-10 prot_I2H0B0 + pmet_r_2305 → isocitrate  (cytoplasm)
   Genes: I2H0B0_TETBL

462. cis-aconitate(3-) to isocitrate (reversible) (arm)
   isocitrate → pmet_r_2305_REV  (cytoplasm)
   Genes: I2H0B0_TETBL or I2H9K6_TETBL

463. cis-aconitate(3-) to isocitrate (reversible) (No1)
   1.382e-10 prot_I2H0B0 + pmet_r_2305_REV → cis-aconitate + H2O  (cytoplasm)
   Genes: I2H0B0_TETBL

464. citrate to cis-aconitate(3-), cytoplasmic (reversible) (arm)
   cis-aconitate + H2O → pmet_r_0303_REV  (cytoplasm)
   Genes: I2H0B0_TETBL or I2H9K6_TETBL

465. citrate to cis-aconitate(3-), cytoplasmic (reversible) (No1)
   1.382e-10 prot_I2H0B0 + pmet_r_0303_REV → citrate  (cytoplasm)
   Genes: I2H0B0_TETBL

466. citrate to cis-aconitate(3-), cytoplasmic (reversible) (No2)
   1.382e-10 prot_I2H9K6 + pmet_r_0303_REV → citrate  (cytoplasm)
   Genes: I2H9K6_TETBL

467. cis-aconitate(3-) to isocitrate (reversible) (No2)
   1.382e-10 prot_I2H9K6 + pmet_r_2305_REV → cis-aconitate + H2O  (cytoplasm)
   Genes: I2H9K6_TETBL

468. cis-aconitate(3-) to isocitrate (No2)
   1.382e-10 prot_I2H9K6 + pmet_r_2305 → isocitrate  (cytoplasm)
   Genes: I2H9K6_TETBL

469. citrate to cis-aconitate(3-), cytoplasmic (No2)
   1.382e-10 prot_I2H9K6 + pmet_r_0303 → cis-aconitate + H2O  (cytoplasm)
   Genes: I2H9K6_TETBL

470. itaconate-CoA ligase (ADP-forming) (No1)
   ATP [mitochondrion] + CoA [mitochondrion] + itaconate [mitochondrion] + 4.7241e-06 prot_I2GY62 [cytoplasm] + 4.7241e-06 prot_I2H247 [cytoplasm] → ADP [mitochondrion] + itaconyl-CoA [mitochondrion] + phosphate [mitochondrion]
   Genes: I2H247_TETBL and I2GY62_TETBL

471. itaconate-CoA ligase (ADP-forming) (reversible) (No1)
   ADP [mitochondrion] + itaconyl-CoA [mitochondrion] + phosphate [mitochondrion] + 1.2626e-05 prot_I2GY62 [cytoplasm] + 1.2626e-05 prot_I2H247 [cytoplasm] → ATP [mitochondrion] + CoA [mitochondrion] + itaconate [mitochondrion]
   Genes: I2H247_TETBL and I2GY62_TETBL

472. nucleoside diphosphate kinase (No1)
   ATP + dIDP + 1.3323e-07 prot_I2GUT2 → ADP + dITP  (cytoplasm)
   Genes: I2GUT2_TETBL

473. nucleoside diphosphate kinase (reversible) (No1)
   ADP + dITP + 2.0886e-05 prot_I2GUT2 → ATP + dIDP  (cytoplasm)
   Genes: I2GUT2_TETBL

474. nucleoside diphosphate kinase (No1)
   ATP + dUDP + 1.3323e-07 prot_I2GUT2 → ADP + dUTP  (cytoplasm)
   Genes: I2GUT2_TETBL

475. nucleoside diphosphate kinase (reversible) (No1)
   ADP + dUTP + 2.0886e-05 prot_I2GUT2 → ATP + dUDP  (cytoplasm)
   Genes: I2GUT2_TETBL

Subsystem: Biosynthesis of antibiotics